Purine metabolism - Planococcus glaciei
KEGG pathway pgq00230
Organism: Planococcus glaciei (Prokaryotes > Bacteria > Bacilli > Planococcus)
Projected from a reference pathway through KEGG orthologs, so not all of it need apply to this organism.
Class: Metabolism > Nucleotide metabolism

## Deoxyribonucleotide biosynthesis, ADP/GDP/CDP/UDP => dATP/dGTP/dCTP/dUTP (module M00053, partly present)
1) ADP => dADP. dADP + Thioredoxin disulfide + H2O <=> Thioredoxin + ADP (R02017, EC 1.17.4.1). Catalysed by ribonucleoside-diphosphate reductase alpha chain: FK545_06365.
2) dADP <=> dATP. ATP + dADP <=> ADP + dATP (R01137, EC 2.7.4.6). Catalysed by nucleoside-diphosphate kinase: FK545_19305.
3) New starting compound: GDP => dGDP. dGDP + Thioredoxin disulfide + H2O <=> GDP + Thioredoxin (R02019, EC 1.17.4.1). Catalysed by ribonucleoside-diphosphate reductase alpha chain: FK545_06365.
4) dGDP <=> dGTP. ATP + dGDP <=> ADP + dGTP (R01857, EC 2.7.4.6). Catalysed by nucleoside-diphosphate kinase: FK545_19305.
5) New starting compound: CDP => dCDP. dCDP + Thioredoxin disulfide + H2O <=> Thioredoxin + CDP (R02024, EC 1.17.4.1). Catalysed by ribonucleoside-diphosphate reductase alpha chain: FK545_06365.
6) dCDP => dCTP. ATP + dCDP <=> ADP + dCTP (R02326, EC 2.7.4.6). Catalysed by nucleoside-diphosphate kinase: FK545_19305.
7) New starting compound: UDP => dUDP. dUDP + Thioredoxin disulfide + H2O <=> Thioredoxin + UDP (R02018, EC 1.17.4.1). Catalysed by ribonucleoside-diphosphate reductase alpha chain: FK545_06365.
8) dUDP => dUTP. ATP + dUDP <=> ADP + dUTP (R02331, EC 2.7.4.6). Catalysed by nucleoside-diphosphate kinase: FK545_19305.

## Adenine ribonucleotide biosynthesis, IMP => ADP,ATP (module M00049, partly present)
1) IMP => N6-(1,2-Dicarboxyethyl)-AMP. GTP + IMP + L-Aspartate <=> GDP + Orthophosphate + N6-(1,2-Dicarboxyethyl)-AMP (R01135, EC 6.3.4.4). Catalysed by adenylosuccinate synthase: FK545_07185.
2) N6-(1,2-Dicarboxyethyl)-AMP => AMP. Reaction R01083. No gene is listed for this step.
3) AMP <=> ADP. ATP + AMP <=> 2 ADP (R00127, EC 2.7.4.3). Catalysed by adenylate kinase: FK545_08085.
4) ADP <=> ATP. ATP + NDP <=> ADP + Nucleoside triphosphate (R00331, EC 2.7.4.6). Catalysed by nucleoside-diphosphate kinase: FK545_19305.

## Guanine ribonucleotide biosynthesis, IMP => GDP,GTP (module M00050, partly present)
1) IMP => Xanthosine 5'-phosphate. IMP + NAD+ + H2O <=> Xanthosine 5'-phosphate + NADH + H+ (R01130, EC 1.1.1.205). Catalysed by IMP dehydrogenase: guaB (FK545_07360).
2) Xanthosine 5'-phosphate => GMP. Reaction R01230 or R01231. No gene is listed for this step.
3) GMP <=> GDP. ATP + GMP <=> ADP + GDP (R00332, EC 2.7.4.8). Catalysed by guanylate kinase: FK545_00410.
4) GDP <=> GTP. ATP + GDP <=> ADP + GTP (R00330, EC 2.7.4.6). Catalysed by nucleoside-diphosphate kinase: FK545_19305.

## Guanine ribonucleotide degradation, GMP => Urate (module M00959, partly present)
1) GMP => Guanosine. Reaction R01227. No gene is listed for this step.
2) Guanosine <=> Guanine. Guanosine + Orthophosphate <=> Guanine + alpha-D-Ribose 1-phosphate (R02147, EC 2.4.2.1). Catalysed by purine-nucleoside phosphorylase: deoD (FK545_18845).
3) Guanine => Xanthine. Guanine + H2O <=> Xanthine + Ammonia (R01676, EC 3.5.4.3). Catalysed by guanine deaminase: FK545_06495.
4) Xanthine => Urate. Reaction R02103 or R02107. No gene is listed for this step.

## Further reactions
5-Phospho-alpha-D-ribose 1-diphosphate + L-Glutamine => 5-Phosphoribosylamine. 5-Phosphoribosylamine + Diphosphate + L-Glutamate <=> L-Glutamine + 5-Phospho-alpha-D-ribose 1-diphosphate + H2O (R01072, EC 2.4.2.14). Catalysed by amidophosphoribosyltransferase: FK545_12690.
5-Phosphoribosylamine => 5'-Phosphoribosylglycinamide. ATP + 5-Phosphoribosylamine + Glycine <=> ADP + Orthophosphate + 5'-Phosphoribosylglycinamide (R04144, EC 6.3.4.13). Catalysed by phosphoribosylamine---glycine ligase: purD (FK545_12710).
5'-Phosphoribosylglycinamide => 5'-Phosphoribosyl-N-formylglycinamide. 10-Formyltetrahydrofolate + 5'-Phosphoribosylglycinamide <=> Tetrahydrofolate + 5'-Phosphoribosyl-N-formylglycinamide (R04325, EC 2.1.2.2). Catalysed by phosphoribosylglycinamide formyltransferase 1: FK545_02415, purN (FK545_12700).
5'-Phosphoribosyl-N-formylglycinamide => 2-(Formamido)-N1-(5'-phosphoribosyl)acetamidine. ATP + 5'-Phosphoribosyl-N-formylglycinamide + L-Glutamine + H2O <=> ADP + Orthophosphate + 2-(Formamido)-N1-(5'-phosphoribosyl)acetamidine + L-Glutamate (R04463, EC 6.3.5.3). Catalysed by phosphoribosylformylglycinamidine synthase subunit PurS: purS (FK545_12675); phosphoribosylformylglycinamidine synthase subunit PurQ / glutaminase: purQ (FK545_12680).
5-Carboxyamino-1-(5-phospho-D-ribosyl)imidazole <=> 1-(5-Phospho-D-ribosyl)-5-amino-4-imidazolecarboxylate (R07405, EC 5.4.99.18). Catalysed by 5-(carboxyamino)imidazole ribonucleotide mutase: purE (FK545_12655).
Inosine <=> Hypoxanthine. Inosine + Orthophosphate <=> Hypoxanthine + alpha-D-Ribose 1-phosphate (R01863, EC 2.4.2.1). Catalysed by purine-nucleoside phosphorylase: deoD.
D-Ribose 5-phosphate => 5-Phospho-alpha-D-ribose 1-diphosphate. ATP + D-Ribose 5-phosphate <=> AMP + 5-Phospho-alpha-D-ribose 1-diphosphate (R01049, EC 2.7.6.1). Catalysed by ribose-phosphate pyrophosphokinase: FK545_05540.
1-(5'-Phosphoribosyl)-5-amino-4-imidazolecarboxamide <=> 5-Amino-4-imidazolecarboxyamide. 1-(5'-Phosphoribosyl)-5-amino-4-imidazolecarboxamide + Diphosphate <=> 5-Amino-4-imidazolecarboxyamide + 5-Phospho-alpha-D-ribose 1-diphosphate (R04378, EC 2.4.2.7). Catalysed by adenine phosphoribosyltransferase: FK545_15565.
Adenine => Hypoxanthine. Adenine + H2O <=> Hypoxanthine + Ammonia (R01244, EC 3.5.4.2). Catalysed by adenine deaminase: FK545_12720.
Hypoxanthine => IMP. IMP + Diphosphate <=> Hypoxanthine + 5-Phospho-alpha-D-ribose 1-diphosphate (R01132, EC 2.4.2.8). Catalysed by hypoxanthine phosphoribosyltransferase: hpt (FK545_07645).
Adenine <=> Deoxyadenosine. Deoxyadenosine + Orthophosphate <=> Adenine + 2-Deoxy-D-ribose 1-phosphate (R02557, EC 2.4.2.1). Catalysed by purine-nucleoside phosphorylase: deoD.
dAMP <=> dADP. ATP + dAMP <=> ADP + dADP (R01547, EC 2.7.4.3). Catalysed by adenylate kinase: FK545_08085.
Deoxyinosine <=> Hypoxanthine. Deoxyinosine + Orthophosphate <=> Hypoxanthine + 2-Deoxy-D-ribose 1-phosphate (R02748, EC 2.4.2.1). Catalysed by purine-nucleoside phosphorylase: deoD.
AMP <=> Adenine. AMP + Diphosphate <=> Adenine + 5-Phospho-alpha-D-ribose 1-diphosphate (R00190, EC 2.4.2.7). Catalysed by adenine phosphoribosyltransferase: FK545_15565.
Adenosine <=> Adenine. Adenosine + Orthophosphate <=> Adenine + alpha-D-Ribose 1-phosphate (R01561, EC 2.4.2.1). Catalysed by purine-nucleoside phosphorylase: deoD.
Xanthine => Xanthosine 5'-phosphate. Xanthosine 5'-phosphate + Diphosphate <=> Xanthine + 5-Phospho-alpha-D-ribose 1-diphosphate (R02142, EC 2.4.2.22, 2.4.2.8). Catalysed by hypoxanthine phosphoribosyltransferase: hpt; xanthine phosphoribosyltransferase: FK545_08995.
Xanthosine <=> Xanthine. Xanthosine + Orthophosphate <=> Xanthine + alpha-D-Ribose 1-phosphate (R02297, EC 2.4.2.1). Catalysed by purine-nucleoside phosphorylase: deoD.
Allantoate => (S)-Ureidoglycine. Allantoate + H2O <=> (S)-Ureidoglycine + Ammonia + CO2 (R02423, EC 3.5.3.9). Catalysed by allantoate deiminase: FK545_04505.
3',5'-Cyclic AMP => AMP. 3',5'-Cyclic AMP + H2O <=> AMP (R00191, EC 3.1.4.53). Catalysed by 3',5'-cyclic-AMP phosphodiesterase: FK545_05380, FK545_17800.
Guanine => GMP. GMP + Diphosphate <=> Guanine + 5-Phospho-alpha-D-ribose 1-diphosphate (R01229, EC 2.4.2.22, 2.4.2.8). Catalysed by hypoxanthine phosphoribosyltransferase: hpt; xanthine phosphoribosyltransferase: FK545_08995.
dGTP => dGMP. dGTP + H2O <=> dGMP + Diphosphate (R01855, EC 3.6.1.-). Catalysed by XTP/dITP diphosphohydrolase: FK545_15225.
dGMP <=> dGDP. ATP + dGMP <=> ADP + dGDP (R02090, EC 2.7.4.8). Catalysed by guanylate kinase: FK545_00410.
dZMP => dZDP. dZMP + ATP <=> dZDP + ADP (R12852, EC 2.7.4.8). Catalysed by guanylate kinase: FK545_00410.
dZDP => dZTP. dZDP + ATP <=> dZTP + ADP (R12853, EC 2.7.4.6). Catalysed by nucleoside-diphosphate kinase: FK545_19305.
Deoxyguanosine <=> Guanine. Deoxyguanosine + Orthophosphate <=> Guanine + 2-Deoxy-D-ribose 1-phosphate (R01969, EC 2.4.2.1). Catalysed by purine-nucleoside phosphorylase: deoD.
GTP => Guanosine 3'-diphosphate 5'-triphosphate. ATP + GTP <=> AMP + Guanosine 3'-diphosphate 5'-triphosphate (R00429, EC 2.7.6.5). Catalysed by GTP pyrophosphokinase: FK545_01220.
Guanosine 3'-diphosphate 5'-triphosphate <=> Guanosine 3',5'-bis(diphosphate). Guanosine 3'-diphosphate 5'-triphosphate + H2O <=> Guanosine 3',5'-bis(diphosphate) + Orthophosphate (R03409, EC 3.6.1.11, 3.6.1.40). Catalysed by exopolyphosphatase / guanosine-5'-triphosphate,3'-diphosphate pyrophosphatase: ppx (FK545_07460).
ITP => IDP. ITP + H2O <=> IDP + Orthophosphate (R00719, EC 3.6.1.73). Catalysed by inosine/xanthosine triphosphatase: FK545_14515.
IDP <=> ITP. ATP + IDP <=> ADP + ITP (R00722, EC 2.7.4.6). Catalysed by nucleoside-diphosphate kinase: FK545_19305.
ITP => IMP. ITP + H2O <=> IMP + Diphosphate (R00720, EC 3.6.1.66). Catalysed by XTP/dITP diphosphohydrolase: FK545_15225.
ADP-ribose => D-Ribose 5-phosphate. ADP-ribose + H2O <=> AMP + D-Ribose 5-phosphate (R01054, EC 3.6.1.13, 3.6.1.-). Catalysed by ADP-ribose diphosphatase: FK545_19525.
alpha-D-Ribose 1-phosphate <=> D-Ribose 5-phosphate (R01057, EC 5.4.2.2, 5.4.2.7). Catalysed by phosphoglucomutase: FK545_13285; phosphopentomutase: deoB (FK545_19510).
XTP => Xanthosine 5'-phosphate. XTP + H2O <=> Xanthosine 5'-phosphate + Diphosphate (R02720, EC 3.6.1.66). Catalysed by XTP/dITP diphosphohydrolase: FK545_15225.
dIDP <=> dITP. ATP + dIDP <=> ADP + dITP (R03530, EC 2.7.4.6). Catalysed by nucleoside-diphosphate kinase: FK545_19305.
dITP => 2'-Deoxyinosine 5'-phosphate. dITP + H2O <=> 2'-Deoxyinosine 5'-phosphate + Diphosphate (R03531, EC 3.6.1.66). Catalysed by XTP/dITP diphosphohydrolase: FK545_15225.
2',3'-Cyclic AMP => 3'-AMP. 2',3'-Cyclic AMP + H2O <=> 3'-AMP (R03537, EC 3.1.4.16). Catalysed by 2',3'-cyclic-nucleotide 2'-phosphodiesterase / 3'-nucleotidase: FK545_02885.
3'-AMP => Adenosine. 3'-AMP + H2O <=> Adenosine + Orthophosphate (R01562, EC 3.1.3.6). Catalysed by 2',3'-cyclic-nucleotide 2'-phosphodiesterase / 3'-nucleotidase: FK545_02885.
2',3'-Cyclic GMP => Guanosine 3'-phosphate. 2',3'-Cyclic GMP + H2O <=> Guanosine 3'-phosphate (R05135, EC 3.1.4.16). Catalysed by 2',3'-cyclic-nucleotide 2'-phosphodiesterase / 3'-nucleotidase: FK545_02885.
Guanosine 3'-phosphate => Guanosine. Guanosine 3'-phosphate + H2O <=> Guanosine + Orthophosphate (R02148, EC 3.1.3.6). Catalysed by 2',3'-cyclic-nucleotide 2'-phosphodiesterase / 3'-nucleotidase: FK545_02885.

## Modules complete in this genome
PRPP biosynthesis, ribose-5P => PRPP (M00005)
